Organism: Solanum tuberosum
Source: MapMan bin assignment (Mercator4 v7, UniTato)

Genes assigned to this bin (1):
- Soltu.DM.01G042370

MapMan bin: 6 > 1 > 1 > 2
Identifier: 6.1.1.2
Parent bin: Nucleotide metabolism > purines > ribonucleotide (RN) anabolism
